A KEGG organism pathway
Organism: Pandoraea apista (Prokaryotes > Bacteria > Betaproteobacteria > Pandoraea)
Derived from the reference map by orthology, which does not show that the pathway is active here.

Reaction sequence 1 (genes listed for only part of it)
(1) L-Aspartate => 4-Phospho-L-aspartate. ATP + L-Aspartate <=> ADP + 4-Phospho-L-aspartate (R00480, EC 2.7.2.4). Catalysed by aspartate kinase: SG18_17145.
(2) 4-Phospho-L-aspartate => L-Aspartate 4-semialdehyde. L-Aspartate 4-semialdehyde + Orthophosphate + NADP+ <=> 4-Phospho-L-aspartate + NADPH + H+ (R02291, EC 1.2.1.11). Catalysed by aspartate-semialdehyde dehydrogenase: SG18_16965.
(3) L-Aspartate 4-semialdehyde <=> L-Homoserine. L-Homoserine + NAD+ <=> L-Aspartate 4-semialdehyde + NADH + H+ (R01773, EC 1.1.1.3). Catalysed by homoserine dehydrogenase: SG18_18680. Alternatively: L-Homoserine + NADP+ <=> L-Aspartate 4-semialdehyde + NADPH + H+ (R01775, EC 1.1.1.3). Catalysed by homoserine dehydrogenase: SG18_18680.
(4) L-Homoserine <=> O-Succinyl-L-homoserine. Succinyl-CoA + L-Homoserine <=> CoA + O-Succinyl-L-homoserine (R01777, EC 2.3.1.46). Catalysed by homoserine O-acetyltransferase/O-succinyltransferase: metX (SG18_10170).
(5) O-Succinyl-L-homoserine => L-Cystathionine. Reaction R03260. No gene is listed for this step.
(6) From the product of step 3: L-Homoserine => O-Phospho-L-homoserine. Reaction R01771. No gene is listed for this step.
(7) O-Phospho-L-homoserine => L-Cystathionine. Reaction R13363. No gene is listed for this step.
(8) L-Cystathionine => L-Homocysteine. L-Cystathionine + H2O <=> L-Homocysteine + Ammonia + Pyruvate (R01286, EC 4.4.1.13). Catalysed by cysteine-S-conjugate beta-lyase: SG18_09305, SG18_22265.
(9) L-Homocysteine => L-Methionine. 5-Methyltetrahydrofolate + L-Homocysteine <=> Tetrahydrofolate + L-Methionine (R00946, EC 2.1.1.13). Catalysed by 5-methyltetrahydrofolate--homocysteine methyltransferase: SG18_25815. Alternatively: 5-Methyltetrahydropteroyltri-L-glutamate + L-Homocysteine <=> Tetrahydropteroyltri-L-glutamate + L-Methionine (R04405, EC 2.1.1.14). Catalysed by 5-methyltetrahydropteroyltriglutamate--homocysteine methyltransferase: SG18_00845, SG18_19755, SG18_19990.

Reaction sequence 2 (genes listed for only part of it)
(1) L-Methionine => S-Adenosyl-L-methionine. Orthophosphate + Diphosphate + S-Adenosyl-L-methionine <=> ATP + L-Methionine + H2O (R00177, EC 2.5.1.6). Catalysed by S-adenosylmethionine synthetase: SG18_09945.
(2) S-Adenosyl-L-methionine => S-Adenosyl-L-homocysteine. S-Adenosyl-L-methionine + DNA cytosine <=> S-Adenosyl-L-homocysteine + 5-Methylcytosine in DNA (R04858, EC 2.1.1.37). Catalysed by DNA (cytosine-5)-methyltransferase 1: SG18_26575.
(3) S-Adenosyl-L-homocysteine => L-Homocysteine. S-Adenosyl-L-homocysteine + H2O <=> Adenosine + L-Homocysteine (R00192, EC 3.13.2.1). Catalysed by adenosylhomocysteinase: SG18_10210.
(4) L-Serine + L-Homocysteine => L-Cystathionine. Reaction R01290. No gene is listed for this step.

Further reactions
* S-Adenosylmethioninamine => 5'-Methylthioadenosine. S-Adenosylmethioninamine + Putrescine <=> 5'-Methylthioadenosine + Spermidine (R01920, EC 2.5.1.16). Catalysed by spermidine synthase: SG18_25305.
* 5'-Methylthioadenosine => 5-Methylthio-D-ribose. 5'-Methylthioadenosine + H2O <=> Adenine + 5-Methylthio-D-ribose (R01401, EC 3.2.2.9). Catalysed by adenosylhomocysteine nucleosidase: SG18_13160.
* 5'-Methylthioadenosine => S-Methyl-5-thio-D-ribose 1-phosphate. 5'-Methylthioadenosine + Orthophosphate <=> Adenine + S-Methyl-5-thio-D-ribose 1-phosphate (R01402, EC 2.4.2.28). Catalysed by purine-nucleoside/S-methyl-5'-thioadenosine phosphorylase / adenosine deaminase: SG18_22305.
* 4-Methylthio-2-oxobutanoic acid => L-Methionine. 4-Methylthio-2-oxobutanoic acid + L-Glutamate <=> L-Methionine + 2-Oxoglutarate (R07396, EC 2.6.1.57). Catalysed by aromatic-amino-acid transaminase: SG18_07370, SG18_12285, SG18_16420.
* S-Adenosyl-L-homocysteine => S-Ribosyl-L-homocysteine. S-Adenosyl-L-homocysteine + H2O <=> S-Ribosyl-L-homocysteine + Adenine (R00194, EC 3.2.2.9). Catalysed by adenosylhomocysteine nucleosidase: SG18_13160.
* L-Serine <=> O-Acetyl-L-serine. L-Serine + Acetyl-CoA <=> O-Acetyl-L-serine + CoA (R00586, EC 2.3.1.30). Catalysed by serine O-acetyltransferase: SG18_17100, SG18_20315.
* Methanethiol => L-Methionine. O-Acetyl-L-homoserine + Methanethiol <=> L-Methionine + Acetate (R00651, EC 2.5.1.49). Catalysed by O-acetylhomoserine (thiol)-lyase: SG18_09380, SG18_22840.
* L-Homoserine => O-Acetyl-L-homoserine. Acetyl-CoA + L-Homoserine <=> CoA + O-Acetyl-L-homoserine (R01776, EC 2.3.1.31). Catalysed by homoserine O-acetyltransferase/O-succinyltransferase: metX.
* O-Acetyl-L-homoserine => L-Homocysteine. O-Acetyl-L-homoserine + Hydrogen sulfide <=> L-Homocysteine + Acetate (R01287, EC 2.5.1.49). Catalysed by O-acetylhomoserine (thiol)-lyase: SG18_09380, SG18_22840.
* O-Acetyl-L-homoserine => L-Homocysteine. O-Acetyl-L-homoserine + Thiosulfate + Thioredoxin + H+ <=> L-Homocysteine + Sulfite + Thioredoxin disulfide + Acetate (R02026). Catalysed by O-acetylhomoserine (thiol)-lyase: SG18_09380, SG18_22840.
* 2-Oxobutanoate <=> (S)-2-Aminobutanoate. (S)-2-Aminobutanoate + 2-Oxoglutarate <=> 2-Oxobutanoate + L-Glutamate (R10991, EC 2.6.1.42). Catalysed by branched-chain amino acid aminotransferase: SG18_11895.
* (S)-2-Aminobutanoate => gamma-L-Glutamyl-L-2-aminobutyrate. ATP + L-Glutamate + (S)-2-Aminobutanoate <=> ADP + Orthophosphate + gamma-L-Glutamyl-L-2-aminobutyrate (R10993, EC 6.3.2.2). Catalysed by glutamate---cysteine ligase: SG18_11280, SG18_22535.
* O-Succinyl-L-homoserine => L-Homocysteine. O-Succinyl-L-homoserine + Hydrogen sulfide <=> L-Homocysteine + Succinate (R01288, EC 2.5.1.-). Catalysed by O-succinylhomoserine sulfhydrylase: SG18_17025.
* L-Cysteine <=> Pyruvate. L-Cysteine + H2O <=> Hydrogen sulfide + Pyruvate + Ammonia (R00782, EC 4.4.1.13). Catalysed by cysteine-S-conjugate beta-lyase: SG18_09305, SG18_22265.
* 3-Sulfino-L-alanine <=> L-Alanine + Sulfur dioxide (R00863, EC 4.1.1.12). Catalysed by aspartate 4-decarboxylase: SG18_15360.
* Mercaptopyruvate => 3-Mercaptolactate. 3-Mercaptolactate + NAD+ <=> Mercaptopyruvate + NADH + H+ (R03104, EC 1.1.1.27). Catalysed by L-lactate dehydrogenase: SG18_19470.
* Mercaptopyruvate => Pyruvate. Mercaptopyruvate + Thioredoxin <=> Hydrogen sulfide + Pyruvate + Thioredoxin disulfide (R03105, EC 2.8.1.2). Catalysed by thiosulfate/3-mercaptopyruvate sulfurtransferase: SG18_23875.
* L-Cystine => Thiocysteine. L-Cystine + H2O <=> Pyruvate + Ammonia + Thiocysteine (R02408, EC 4.4.1.13). Catalysed by cysteine-S-conjugate beta-lyase: SG18_09305, SG18_22265.
* L-Serine => Dehydroalanine. L-Serine <=> Dehydroalanine + H2O (R00590, EC 4.3.1.17). Catalysed by L-serine dehydratase: SG18_08110.
* O-Phospho-L-serine <=> 3-Phosphonooxypyruvate. O-Phospho-L-serine + 2-Oxoglutarate <=> 3-Phosphonooxypyruvate + L-Glutamate (R04173, EC 2.6.1.52). Catalysed by phosphoserine aminotransferase: SG18_15080.
* 3-Phosphonooxypyruvate <=> 3-Phospho-D-glycerate. 3-Phospho-D-glycerate + NAD+ <=> 3-Phosphonooxypyruvate + NADH + H+ (R01513, EC 1.1.1.95). Catalysed by D-3-phosphoglycerate dehydrogenase / 2-oxoglutarate reductase: SG18_09700.
* O-Acetyl-L-serine => S-Sulfo-L-cysteine. O-Acetyl-L-serine + Thiosulfate <=> S-Sulfo-L-cysteine + Acetate (R03132, EC 2.5.1.144). Catalysed by S-sulfo-L-cysteine synthase (O-acetyl-L-serine-dependent): SG18_15150.
* (2R)-3-Sulfolactate <=> 3-Sulfopyruvate. (2R)-3-Sulfolactate + NAD+ <=> 3-Sulfopyruvate + NADH + H+ (R07136, EC 1.1.1.37). Catalysed by malate dehydrogenase: SG18_16905.

The pathway described above: Cysteine and methionine metabolism - Pandoraea apista
KEGG pathway papi00270
Class: Metabolism > Amino acid metabolism
